# RNA biosynthesis > RNA polymerase I-dependent transcription > basal transcription factor (TFIa/RRN3)

Organism: Eragrostis curvula
Source: MapMan bin assignment (PLAZA 5.0)

Genes assigned to this bin (1):
- EJB05_42028

Identifier: 15.2.1
Parent bin: RNA biosynthesis > RNA polymerase I-dependent transcription
